Organism: Morus alba. Proteins placed by automatic annotation (unreviewed entries).

Sub-pathway: malonyl-CoA from acetyl-CoA
Step 1 of 1: acetyl-CoA carboxytransferase (EC 2.1.3.15). Genes: accD (A0A7U0IU98)
  N(6)-carboxybiotinyl-L-lysyl-[protein] + acetyl-CoA = N(6)-biotinyl-L-lysyl-[protein] + malonyl-CoA [RHEA:54728]

Pathway: malonyl-CoA biosynthesis (lipid metabolism) in Morus alba.
